Organism: Amniculicola lignicola CBS 123094. Proteins placed by automatic annotation (unreviewed entries).

Sub-pathway: dUMP from dCTP (dUTP route)
Step 2 of 2: dUTP diphosphatase (EC 3.6.1.23). Genes: P154DRAFT_405064 (A0A6A5WD57)
  dUTP + H2O = dUMP + diphosphate + H(+) [RHEA:10248]

Pathway: dUMP biosynthesis (pyrimidine metabolism) in Amniculicola lignicola CBS 123094.
